Organism: Alteribacillus bidgolensis. Proteins placed by automatic annotation (unreviewed entries).

Sub-pathway: UDP from UMP (UMPK route)
Step 1 of 1: UMP kinase (EC 2.7.4.22). Genes: pyrH (SAMN05216352_103391, A0A1G8GGI0)
  UMP + ATP = UDP + ADP [RHEA:24400]

Sub-pathway: CTP from UDP
Step 2 of 2: CTP synthase (glutamine hydrolyzing) (EC 6.3.4.2). Genes: pyrG (SAMN05216352_109157, A0A1G8M042)
  UTP + L-glutamine + ATP + H2O = CTP + L-glutamate + ADP + phosphate + 2 H(+) [RHEA:26426]
  L-glutamine + H2O = L-glutamate + NH4(+) [RHEA:15889]
  UTP + NH4(+) + ATP = CTP + ADP + phosphate + 2 H(+) [RHEA:16597]

Pathway: CTP biosynthesis via de novo pathway (pyrimidine metabolism) in Alteribacillus bidgolensis.
